Clusters of the STRING functional association network
Organism: Pan troglodytes

Heterotrimeric G-protein complex, and Icosanoid receptor activity: GNAI3, KCNJ9, PDC, GNG4, CHRM3, GNG3, CHRM1, KCNJ6, PTGER2, CHRM5, KCNJ3, ADRA1D, PLCB1, PLCB4, GNAZ, GNAI2, GNB4, MTNR1A, PTGER4, ADRA1B, GNGT1, GNG11, GNG10, CYSLTR1, CASR, GABBR2, MTNR1B, GNAQ, HRH1, GNGT2, TBXA2R, GNG2, GNB1, GNG7, ENSPTRP00000070111, LOC129137227, GNAI1, GNA11, ENSPTRP00000075783, GABBR1, PREX1, GNB2, PLCB3, PTGER1, GNAO1, GNG8, GNA14, CYSLTR2, GNB2-2, KCNJ5, ENSPTRP00000093443, GNA15, CK820_G0040666
ADP signalling through P2Y purinoceptor 12, and G-protein activated inward rectifier potassium channel activity: GNAI3, KCNJ9, PDC, GNG4, GNG3, KCNJ6, KCNJ3, GNAZ, GNAI2, GNB4, MTNR1A, GNGT1, GNG11, GNG10, GABBR2, MTNR1B, GNGT2, GNG2, GNB1, GNG7, ENSPTRP00000070111, LOC129137227, GNAI1, GABBR1, PREX1, GNB2, GNAO1, GNG8, GNB2-2, KCNJ5, ENSPTRP00000093443, CK820_G0040666
G protein gated Potassium channels, and G-protein alpha subunit, group I: GNAI3, KCNJ9, GNG4, GNG3, KCNJ6, KCNJ3, GNAI2, GNB4, MTNR1A, GNG11, GNG10, GABBR2, MTNR1B, GNGT2, GNG2, GNB1, GNG7, GNAI1, GABBR1, PREX1, GNB2, GNAO1, GNG8, GNB2-2, KCNJ5
ADP signalling through P2Y purinoceptor 12: GNAI3, GNG4, GNG3, GNAI2, GNB4, MTNR1A, GNG11, GNG10, MTNR1B, GNG2, GNB1, GNG7, GNAI1, GNAO1, GNB2-2
Mixed, incl. G-protein alpha subunit, group I, and Melatonin receptor family: GNAI3, GNAI2, MTNR1A, MTNR1B, GNG2, GNB1, GNG7, GNAI1
G beta:gamma signalling through BTK: GNG4, GNB4, GNG11, GNG10, GNAO1
G-protein activated inward rectifier potassium channel activity, and G protein-coupled GABA receptor complex: KCNJ9, KCNJ6, KCNJ3, GABBR2, GABBR1
Mixed, incl. Positive regulation of secondary heart field cardioblast proliferation, and G protein-coupled serotonin receptor binding: GNAZ, ENSPTRP00000070111, LOC129137227, ENSPTRP00000093443, CK820_G0040666
Acetylcholine regulates insulin secretion, and Cysteinyl leukotriene receptor: CHRM3, CHRM1, CHRM5, PLCB1, PLCB4, CYSLTR1, CASR, GNAQ, HRH1, TBXA2R, GNA11, ENSPTRP00000075783, PLCB3, GNA14, CYSLTR2, GNA15
Fatty Acids bound to GPR40 (FFAR1) regulate insulin secretion, and Cysteinyl leukotriene receptor: PLCB1, PLCB4, CYSLTR1, CASR, GNAQ, TBXA2R, GNA11, PLCB3, GNA14, CYSLTR2, GNA15
PLC-beta, PH domain, and G-protein alpha subunit, group Q: PLCB1, PLCB4, CASR, GNAQ, GNA11, PLCB3
Cysteinyl leukotriene receptor, and G-protein alpha subunit, group Q: CYSLTR1, TBXA2R, GNA14, CYSLTR2, GNA15
Adrenoceptors: ADRB1, GRK5, ADRB2, ADRB3, ADRA2C, ADRA2A
Mixed, incl. RGS, subdomain 1/3, and Regulator of G protein signaling 6/7/9/11: RGS4, RGS16, RGS18, RGS2, GPR158, RGS10, GNB5, GDE1, RGS9, PLEK, RGS12, RGS7BP, RGS17, GLRX2, RGS13, ARHGEF25, MCF2, RGS9BP, RGS11, RGS6, ENSPTRP00000073703, ENSPTRP00000077377, RGS5, RGS21, RGS7, RGS8
RAP domain, and Mitochondrial tRNA pseudouridine synthesis: RPUSD4, FASTKD1, FASTKD2, FASTK, NGRN, RCC1L-2
RGS domain, and RGS7BP/RGS9BP family: RGS4, RGS2, GPR158, RGS10, GNB5, RGS9, PLEK, RGS12, RGS7BP, RGS17, RGS13, ARHGEF25, MCF2, RGS9BP, RGS11, RGS6, ENSPTRP00000077377, RGS5, RGS21, RGS7, RGS8
RGS, subdomain 1/3, and Pleckstrin: RGS4, RGS2, PLEK, RGS17, RGS13, ARHGEF25, MCF2, ENSPTRP00000077377, RGS5, RGS21, RGS8
Regulation of glycine import across plasma membrane, and G protein alpha subunit: RGS4, RGS2, ARHGEF25, ENSPTRP00000077377, RGS5
Pleckstrin, and RGS, subdomain 1/3: PLEK, RGS13, MCF2, RGS21, RGS8
Regulator of G protein signaling 6/7/9/11, and RGS7BP/RGS9BP family: GPR158, RGS10, GNB5, RGS9, RGS12, RGS7BP, RGS9BP, RGS11, RGS6, RGS7
Regulator of G protein signaling 6/7/9/11, and RGS7BP/RGS9BP family: GPR158, GNB5, RGS7BP, RGS11, RGS7
Cytosolic large ribosomal subunit: RPLP2, RPL10L, RPLP1, RPL13, RPL26, RPL23, RPL19, RPL27, RPL36, RPL15, RPL35A, RPL30, RPL8, RPL35, RPL34, CK820_G0005826, LOC450727, ENSPTRP00000061111, RPS3, LOC470385, RPL26L1, LOC461938, RPL27A, ENSPTRP00000067490, LOC744808, RPL38, ENSPTRP00000068450, RPL8-2, LOC461349, RPL10, RPL3, ENSPTRP00000072308, ENSPTRP00000074456, ENSPTRP00000074973, LOC742934, LOC465956, CK820_G0032862, LOC104001649, RPL28, ENSPTRP00000079427, RPS24, LOC129138230, RACK1, RPL37, LOC744101, LOC456378, ENSPTRP00000086424, RPL14, RPL18, ENSPTRP00000088607, ENSPTRP00000089084, RPL11, ENSPTRP00000091318, RPL37A, RPL6, LOC743136
Lysophosphatidic acid receptor activity: LPAR3, LPAR6, LPAR4, LPAR2, LPAR5, LPAR1
Serotonin receptor signaling pathway, and Dopamine binding: HTR6, HTR1D, HTR7, CALY, DRD4, TH, HTR3B, HTR2A, SLC6A4, HTR2B, HTR3D, HTR3C, HTR3E, SLC6A3, HTR1A, HTR1B, CACNA1F, HTR2C, TASOR2, DAOA, HTR1E, DRD3, DRD1, DRD2, LRTOMT, HTR3A, HTR4
5-hydroxytryptamine receptor family, and Serotonin-gated cation-selective channel activity: HTR1D, HTR3B, HTR2A, SLC6A4, HTR2B, HTR3D, HTR3C, HTR3E, HTR1A, HTR1B, CACNA1F, HTR2C, HTR1E, HTR3A
Serotonergic synapse, and 5-hydroxytryptamine receptor family: HTR1D, SLC6A4, HTR1A, HTR1B, HTR1E
Serotonin-gated cation-selective channel activity: HTR3B, HTR3D, HTR3C, HTR3E, HTR3A
Dopamine receptor family, and Dopamine clearance from the synaptic cleft: CALY, DRD4, TH, SLC6A3, TASOR2, DAOA, DRD3, DRD1, DRD2, LRTOMT
Dopamine neurotransmitter receptor activity, coupled via Gi/Go, and Dopamine clearance from the synaptic cleft: DRD4, SLC6A3, DRD3, DRD2, LRTOMT
Peptide ligand-binding receptors: EDN2, PROK1, ADORA1, AGT, NTS, EDNRB, NMB, GAST, UTS2R, GRP, GPR39, NMUR1, OXT, AVP, CK820_G0037244, OXTR, CCK, AADAC, GHSR, CCKAR, EDNRA, NLN, NMUR2, EDN1, NMBR, MBOAT4, GRPR, ATP6AP2, BRS3, ACE, AVPR1B, NPSR1, REN, NMS, BDKRB1, NPS, AVPR2, AVPR1A, AGTR1, KNG1, EDN3, AGTR2, UTS2, CCKBR, GHRL, MLN, NMU, MLNR, BDKRB2, ECE1, UTS2B, PROKR1
Mixed, incl. Positive regulation of respiratory gaseous exchange, and Regulation of eating behavior: PROK1, NTS, NMB, GAST, UTS2R, GRP, GPR39, NMUR1, CK820_G0037244, CCK, GHSR, CCKAR, NLN, NMUR2, NMBR, MBOAT4, GRPR, BRS3, NPSR1, NMS, NPS, UTS2, CCKBR, GHRL, MLN, NMU, MLNR, UTS2B, PROKR1
Mixed, incl. Positive regulation of respiratory gaseous exchange, and Regulation of eating behavior: NTS, NMB, GAST, GRP, GPR39, NMUR1, CK820_G0037244, CCK, GHSR, CCKAR, NLN, NMUR2, NMBR, MBOAT4, GRPR, BRS3, NPSR1, NMS, NPS, CCKBR, GHRL, MLN, NMU, MLNR
Mixed, incl. Positive regulation of respiratory gaseous exchange, and Neuromedin U binding: NMB, GAST, GRP, NMUR1, CCK, CCKAR, NMUR2, NMBR, GRPR, BRS3, NPSR1, NMS, NPS, CCKBR, NMU
Positive regulation of respiratory gaseous exchange: NMB, GRP, NMBR, GRPR, BRS3
Neuromedin U binding, and Neuromedin U, amidation site: NMUR1, NMUR2, NPSR1, NMS, NPS, NMU
Motilin/ghrelin, and Growth hormone secretagogue receptor/motilin receptor: GPR39, GHSR, MBOAT4, GHRL, MLN, MLNR
Regulation of systemic arterial blood pressure by hormone, and Neurohypophysial hormone: EDN2, ADORA1, AGT, EDNRB, OXT, AVP, OXTR, AADAC, EDNRA, EDN1, ATP6AP2, ACE, AVPR1B, REN, BDKRB1, AVPR2, AVPR1A, AGTR1, KNG1, EDN3, AGTR2, BDKRB2, ECE1
ACE inhibitor pathway, and Vein smooth muscle contraction: EDN2, ADORA1, AGT, EDNRB, EDNRA, EDN1, ATP6AP2, ACE, REN, AGTR1, KNG1, EDN3, AGTR2, BDKRB2, ECE1
Vein smooth muscle contraction: EDN2, EDNRB, EDNRA, EDN1, EDN3
ACE inhibitor pathway, and Bradykinin receptor binding: AGT, ATP6AP2, ACE, REN, AGTR1, AGTR2
